Protein homeostasis > autophagy > nucleation complexes > regulatory component VPS30/ATG6
Helianthus annuus, MapMan bin assignment (PLAZA 5.0)

Identifier: 19.3.2.2
Parent bin: Protein homeostasis > autophagy > nucleation complexes

Genes assigned to this bin (1):
- HanXRQChr11g0353001
